C21-steroid hormone metabolism in Eulacestoma nigropectus

Class: Lipid metabolism. Proteins placed by automatic annotation (unreviewed entries).

Member: cholesterol monooxygenase (side-chain-cleaving) (EC 1.14.15.6). Genes: Cyp11a1_0 (EULNIG_R01318, A0A7K8CL89), Cyp11a1_1 (EULNIG_R15671, A0A7K8CN13)
  6 reduced [adrenodoxin] + cholesterol + 3 O2 + 6 H(+) = 4-methylpentanal + pregnenolone + 6 oxidized [adrenodoxin] + 4 H2O [RHEA:35739]
